MapMan bin: Protein modification > phosphorylation > protein serine/threonine phosphatase superfamily > PPP Fe-Zn-dependent phosphatase families > PP2A-class  phosphatase complexes > catalytic component C
Species: Arabidopsis thaliana
Database: MapMan bin assignment (PLAZA 5.0)
Identifier: 18.4.25.1.2.5
Parent bin: Protein modification > phosphorylation > protein serine/threonine phosphatase superfamily > PPP Fe-Zn-dependent phosphatase families > PP2A-class  phosphatase complexes

Genes assigned to this bin (5):
PP2A-1, PP2A-4, PP2A, PP2A-2, PP2A-3
